Protein translocation > nucleus > nucleocytoplasmic transport > cargo receptor activities > import karyopherin (IMB4)
Oryza alta, MapMan bin assignment (PLAZA 5.0)

Identifier: 23.5.1.2.5
Parent bin: Protein translocation > nucleus > nucleocytoplasmic transport > cargo receptor activities

Genes assigned to this bin (2):
- GWHGAZTO001634
- GWHGAZTO023209
